Organism: Mycolicibacterium chubuense NBB4. Proteins placed by automatic annotation (unreviewed entries).

Member: glycerol-3-phosphate dehydrogenase [NAD(P)(+)] (EC 1.1.1.94); glycerol-3-phosphate dehydrogenase (NAD(+)) (EC 1.1.1.8). Genes: gpsA (Mycch_0712, I4BE23), gpsA (Mycch_1859, I4BH89)
  sn-glycerol 3-phosphate + NAD(+) = dihydroxyacetone phosphate + NADH + H(+) [RHEA:11092]
  sn-glycerol 3-phosphate + NADP(+) = dihydroxyacetone phosphate + NADPH + H(+) [RHEA:11096]

Pathway: glycerophospholipid metabolism (membrane lipid metabolism) in Mycolicibacterium chubuense NBB4.
